Organism: Acetobacterium woodii DSM 1030, genome GCF_000247605.1 (Clostridia); 1 of 9 orthologous groups of one pathway present.

- LpxD, UDP-3-O-[3-hydroxymyristoyl] glucosamine N-acyltransferase (COG1044; EC 2.3.1.191): AWO_RS01865 (WP_014354765.1, 139 aa)
Not found in this genome: LpxA (COG1043), LpxC (COG0774), LpxB (COG0763), LpxK (COG1663), KdsA (COG2877), KdsB (COG1212), KdtA (COG1519), LpxP (COG1560)

Pathway or system: Lipid A biosynthesis.
